Burkholderia mallei Turkey2

Carbohydrate-active enzymes of this genome, by CAZy family (locus or protein name [GenBank protein]).
Taxonomy ID: 13373
Lineage: cellular organisms; Bacteria; Pseudomonadati; Pseudomonadota; Betaproteobacteria; Burkholderiales; Burkholderiaceae; Burkholderia; pseudomallei group
Glycoside Hydrolases (GH) in 30 proteins; GlycosylTransferases (GT) in 56 proteins; Carbohydrate Esterases (CE) in 4 proteins; Auxiliary Activitys (AA) in 4 proteins; Carbohydrate-Binding Modules (CBM) in 10 proteins

GH2 (1): NW91_00145 [ATD92285.1]
GH3 (1): NW91_13770 [ATD94690.1]
GH8 (1): NW91_22125 [ATD96385.1]
GH13 (2): NW91_08545 [ATD95184.1]; NW91_08570 [ATD93794.1]
GH15 (1): NW91_07185 [ATD93554.1]
GH18+CBM5+CBM5 (1): NW91_09765 [ATD93997.1]
GH20 (1): NW91_01180 [ATD92473.1]
GH23 (3): NW91_06125 [ATD93364.1]; NW91_21820 [ATD96328.1]; NW91_03815 [ATD92953.1]
GH23+CBM50+CBM50 (1): NW91_08295 [ATD95182.1]
GH37 (1): NW91_20665 [ATD96128.1]
GH39 (2): NW91_09500 [ATD93955.1]; NW91_16310 [ATD95373.1]
GH73 (1): NW91_03730 (FlgJ) [ATD92937.1]
GH77 (1): NW91_08550 [ATD93791.1]
GH79 (1): NW91_08610 [ATD93800.1]
GH87 (1): NW91_07735 [ATD93654.1]
GH92 (1): NW91_16725 [ATD95445.1]
GH102 (1): NW91_17740 [ATD95623.1]
GH103 (1): NW91_14350 [ATD94789.1]
GH176 (1): NW91_20815 [ATD96153.1]
GHnc (3): NW91_02785 [ATD92766.1]; NW91_01575 [ATD92546.1]; NW91_11180 [ATD94247.1]
GHnc+GH13 (1): NW91_08575 [ATD93795.1]
GT1 (1): NW91_20170 [ATD96042.1]
GT2 (13): NW91_06925 [ATD95151.1]; NW91_06915 [ATD93509.1]; NW91_20160 [ATD96040.1]; NW91_24320 [ATD96757.1]; NW91_24345 [ATD96761.1]; NW91_24225 [ATD96741.1]; NW91_11005 [ATD94214.1]; NW91_12105 [ATD94402.1]; NW91_22100 [ATD96962.1]; NW91_20365 [ATD96931.1]; NW91_06910 [ATD93508.1]; NW91_05925 [ATD93327.1]; NW91_07280 [ATD93572.1]
GT2+GT2 (1): NW91_06920 [ATD95150.1]
GT4 (13): NW91_13665 [ATD94674.1]; NW91_00125 [ATD92281.1]; NW91_00190 [ATD92293.1]; NW91_07255 [ATD93567.1]; NW91_11135 [ATD94239.1]; NW91_05380 [ATD93230.1]; NW91_05920 [ATD95141.1]; NW91_24300 [ATD96753.1]; NW91_00110 [ATD92278.1]; NW91_05405 [ATD93235.1]; NW91_07270 [ATD93570.1]; NW91_01790 [ATD92585.1]; NW91_07520 [ATD93615.1]
GT4+GT4 (1): NW91_22700 [ATD96477.1]
GT9 (7): NW91_24340 [ATD96760.1]; NW91_07275 [ATD93571.1]; NW91_07260 [ATD93568.1]; NW91_05940 [ATD93329.1]; NW91_24355 [ATD97001.1]; NW91_06330 [ATD93400.1]; NW91_14990 [ATD94901.1]
GT19 (1): NW91_11710 [ATD94337.1]
GT20 (2): NW91_13675 [ATD94676.1]; NW91_12785 [ATD94522.1]
GT21 (2): NW91_03655 [ATD92924.1]; NW91_13610 [ATD94666.1]
GT28 (1): NW91_03270 [ATD92856.1]
GT30 (1): NW91_05950 [ATD93331.1]
GT41 (1): NW91_01735 [ATD92575.1]
GT51 (5): NW91_11515 [ATD95233.1]; NW91_24620 [ATD96806.1]; NW91_17185 [ATD95519.1]; NW91_02990 [ATD92802.1]; NW91_02130 [ATD92649.1]
GT83 (1): NW91_10990 [ATD94211.1]
GT104 (1): NW91_13755 [ATD94687.1]
GT107+GT107 (1): NW91_05375 (fragment) [ATD93229.1]
GT112 (1): NW91_21150 [ATD96212.1]
GT119 (2): NW91_03275 [ATD92857.1]; NW91_15610 [ATD95013.1]
GT121 (1): NW91_07265 [ATD93569.1]
CE4 (1): NW91_11560 [ATD94310.1]
CE9 (1): NW91_01160 [ATD92469.1]
CE11 (2): NW91_05480 [ATD93248.1]; NW91_03235 [ATD92849.1]
AA10 (2): NW91_01635 [ATD92556.1]; NW91_17415 [ATD95562.1]
CBM13+CBM13+AA5 (2): NW91_22495 [ATD96446.1]; NW91_08695 [ATD93815.1]
CBM48+GH13 (2): NW91_08560 [ATD93793.1]; NW91_08555 [ATD93792.1]
CBM50 (4): NW91_18860 [ATD95814.1]; NW91_10840 [ATD94185.1]; NW91_08485 [ATD93781.1]; NW91_23030 [ATD96980.1]